7,8-dihydroneopterin triphosphate biosynthesis in Streptomyces roseirectus

Class: Cofactor biosynthesis. Proteins placed by automatic annotation (unreviewed entries).

Sub-pathway: 7,8-dihydroneopterin triphosphate from GTP
Step 1 of 1: GTP cyclohydrolase I (EC 3.5.4.16). Genes: folE (IAG44_17380, A0A7H0IE16), IAG44_36330 (A0A7H0INM7)
  GTP + H2O = 7,8-dihydroneopterin 3'-triphosphate + formate + H(+) [RHEA:17473]
